# External stimuli response > pathogen > pattern-triggered immunity (PTI) network

Organism: Asparagus officinalis
Source: MapMan bin assignment (PLAZA 5.0)

External stimuli response > pathogen > pattern-triggered immunity (PTI) network > bacterial elicitor response (10):
evm.TU.AsparagusV1_04.2405.V1.1, evm.TU.AsparagusV1_08.3525.V1.1, evm.TU.AsparagusV1_01.694.V1.1, evm.TU.AsparagusV1_07.3495.V1.1, evm.TU.AsparagusV1_08.2239.V1.1, evm.TU.AsparagusV1_07.2249.V1.1, evm.TU.AsparagusV1_04.1776.V1.1, evm.TU.AsparagusV1_02.142.V1.1, evm.TU.AsparagusV1_08.3524.V1.1, evm.TU.AsparagusV1_03.1728.V1.1

External stimuli response > pathogen > pattern-triggered immunity (PTI) network > fungal elicitor response (11):
evm.TU.AsparagusV1_02.1137.V1.1 evm.TU.AsparagusV1_02.219.V1.1 evm.TU.AsparagusV1_04.1432.V1.1 evm.TU.AsparagusV1_04.1513.V1.1 evm.TU.AsparagusV1_04.1572.V1.1 evm.TU.AsparagusV1_07.1521.V1.1 evm.TU.AsparagusV1_07.341.V1.1 evm.TU.AsparagusV1_08.3121.V1.1 evm.TU.AsparagusV1_09.1442.V1.1 evm.TU.AsparagusV1_09.1579.V1.1 evm.TU.AsparagusV1_Unassigned.746.V1.1

External stimuli response > pathogen > pattern-triggered immunity (PTI) network > nematode elicitor response (1):
evm.TU.AsparagusV1_08.1386.V1.1

Identifier: 26.9.1
Parent bin: External stimuli response > pathogen
Child terms with annotated genes: External stimuli response > pathogen > pattern-triggered immunity (PTI) network > bacterial elicitor response (10); External stimuli response > pathogen > pattern-triggered immunity (PTI) network > fungal elicitor response (11); External stimuli response > pathogen > pattern-triggered immunity (PTI) network > nematode elicitor response (1)
